# Phenylalanine metabolism - Rufibacter sp. DG15C
KEGG pathway rud00360
Organism: Rufibacter sp. DG15C (Prokaryotes > Bacteria > Bacteroidota > Rufibacter)
Projected from a reference pathway through KEGG orthologs, so not all of it need apply to this organism.
Class: Metabolism > Amino acid metabolism

[Reactions]
- Phenylacetyl-CoA => 2-(1,2-Epoxy-1,2-dihydrophenyl)acetyl-CoA. Phenylacetyl-CoA + Oxygen + NADPH + H+ <=> 2-(1,2-Epoxy-1,2-dihydrophenyl)acetyl-CoA + H2O + NADP+ (R09838, EC 1.14.13.149). Catalysed by ring-1,2-phenylacetyl-CoA epoxidase subunit PaaB: TH61_00650; ring-1,2-phenylacetyl-CoA epoxidase subunit PaaC: TH61_00655; ring-1,2-phenylacetyl-CoA epoxidase subunit PaaD: TH61_00660; ring-1,2-phenylacetyl-CoA epoxidase subunit PaaE: TH61_00675, TH61_16860.
- 2-(1,2-Epoxy-1,2-dihydrophenyl)acetyl-CoA <=> 2-Oxepin-2(3H)-ylideneacetyl-CoA (R09837, EC 5.3.3.18). Catalysed by 2-(1,2-epoxy-1,2-dihydrophenyl)acetyl-CoA isomerase: TH61_07970.
- 3-Oxo-5,6-dehydrosuberyl-CoA => 5-Carboxy-2-pentenoyl-CoA. 3-Oxo-5,6-dehydrosuberyl-CoA + CoA <=> 5-Carboxy-2-pentenoyl-CoA + Acetyl-CoA (R09839, EC 2.3.1.223). Catalysed by 2-(1,2-epoxy-1,2-dihydrophenyl)acetyl-CoA isomerase: TH61_07970.
- 5-Carboxy-2-pentenoyl-CoA => (3S)-3-Hydroxyadipyl-CoA. 5-Carboxy-2-pentenoyl-CoA + H2O <=> (3S)-3-Hydroxyadipyl-CoA (R06942, EC 4.2.1.17). Catalysed by enoyl-CoA hydratase: TH61_02240.
- (3S)-3-Hydroxyadipyl-CoA => 3-Oxoadipyl-CoA. (3S)-3-Hydroxyadipyl-CoA + NAD+ <=> 3-Oxoadipyl-CoA + NADH + H+ (R06941, EC 1.1.1.157). Catalysed by 3-hydroxybutyryl-CoA dehydrogenase: TH61_06720, TH61_08580, TH61_14485.
- Phenylpyruvate <=> L-Phenylalanine. L-Phenylalanine + 2-Oxoglutarate <=> Phenylpyruvate + L-Glutamate (R00694, EC 2.6.1.1, 2.6.1.9). Catalysed by aspartate aminotransferase: TH61_11810, TH61_14090; histidinol-phosphate aminotransferase: TH61_14805.
- Phenylpyruvate => 2-Hydroxyphenylacetate. Phenylpyruvate + Oxygen <=> 2-Hydroxyphenylacetate + CO2 (R01372, EC 1.13.11.27). Catalysed by 4-hydroxyphenylpyruvate dioxygenase: TH61_16750.
- 2-Phenylacetamide => Phenylacetic acid. 2-Phenylacetamide + H2O <=> Phenylacetic acid + Ammonia (R02540, EC 3.5.1.4). Catalysed by amidase: TH61_12565.
- L-Phenylalanine => Phenethylamine. L-Phenylalanine <=> Phenethylamine + CO2 (R00699, EC 4.1.1.28). Catalysed by aromatic-L-amino-acid/L-tryptophan decarboxylase: TH61_13360.
- L-Phenylalanine => L-Tyrosine. Tetrahydrobiopterin + L-Phenylalanine + Oxygen <=> Dihydrobiopterin + L-Tyrosine + H2O (R01795, EC 1.14.16.1). Catalysed by phenylalanine-4-hydroxylase: TH61_15920, TH61_15925.
